# RGS20
Organism: Homo sapiens
Evidence: text mining, prediction, high-throughput screens or automatic expansion of pathway diagrams; not curated as such by hand
Identifier: O76081
Protein name: Regulator of G protein signaling 20

Text-mined or predicted regulation:
- Transcription factors without a cited paper, each regulates transcription of RGS20: BACH1, FOXP2, HMGN3, IRF9, NFE2L2, SOX10, TEAD2, ZNF766 [ReMap, DoRothEA confidence D]; CEBPA, CTCF, E2F1, EGR1, ESR1, FOS, GATA2, GATA3, MITF, PRDM14, RUNX1, STAT1, TFAP2C [PAZAR, DoRothEA confidence D]; CTBP2 [ENCODE-proximal]; TP53 [PAZAR, ReMap, DoRothEA confidence B]